Isopentenyl diphosphate biosynthesis via DXP pathway in Xenorhabdus kozodoii

Class: Isoprenoid biosynthesis. Proteins placed by automatic annotation (unreviewed entries).

Sub-pathway: isopentenyl diphosphate from 1-deoxy-D-xylulose 5-phosphate
Step 1 of 6: 1-deoxy-D-xylulose-5-phosphate reductoisomerase (EC 1.1.1.267). Genes: dxr (Xkoz_02089, A0A2D0LC15)
  2-C-methyl-D-erythritol 4-phosphate + NADP(+) = 1-deoxy-D-xylulose 5-phosphate + NADPH + H(+) [RHEA:13717]
Step 2 of 6: 2-C-methyl-D-erythritol 4-phosphate cytidylyltransferase (EC 2.7.7.60). Genes: ispD (Xkoz_01973, A0A2D0LCD9)
  2-C-methyl-D-erythritol 4-phosphate + CTP + H(+) = 4-CDP-2-C-methyl-D-erythritol + diphosphate [RHEA:13429]
Step 3 of 6: 4-(cytidine 5'-diphospho)-2-C-methyl-D-erythritol kinase (EC 2.7.1.148). Genes: ispE (Xkoz_01879, A0A2D0LCV6)
  4-CDP-2-C-methyl-D-erythritol + ATP = 4-CDP-2-C-methyl-D-erythritol 2-phosphate + ADP + H(+) [RHEA:18437]
Step 4 of 6: 2-C-methyl-D-erythritol 2,4-cyclodiphosphate synthase (EC 4.6.1.12). Genes: ispF (Xkoz_01972, A0A2D0LCA3)
  4-CDP-2-C-methyl-D-erythritol 2-phosphate = 2-C-methyl-D-erythritol 2,4-cyclic diphosphate + CMP [RHEA:23864]
Step 5 of 6: (E)-4-hydroxy-3-methylbut-2-enyl-diphosphate synthase (flavodoxin) (EC 1.17.7.3). Genes: ispG (Xkoz_01732, A0A2D0LD54)
  (2E)-4-hydroxy-3-methylbut-2-enyl diphosphate + oxidized [flavodoxin] + H2O + 2 H(+) = 2-C-methyl-D-erythritol 2,4-cyclic diphosphate + reduced [flavodoxin] [RHEA:43604]
Step 6 of 6: 4-hydroxy-3-methylbut-2-enyl diphosphate reductase (EC 1.17.7.4). Genes: ispH (Xkoz_02817, A0A2D0L625)
  isopentenyl diphosphate + 2 oxidized [2Fe-2S]-[ferredoxin] + H2O = (2E)-4-hydroxy-3-methylbut-2-enyl diphosphate + 2 reduced [2Fe-2S]-[ferredoxin] + 2 H(+) [RHEA:24488]
  dimethylallyl diphosphate + 2 oxidized [2Fe-2S]-[ferredoxin] + H2O = (2E)-4-hydroxy-3-methylbut-2-enyl diphosphate + 2 reduced [2Fe-2S]-[ferredoxin] + 2 H(+) [RHEA:24825]
